Arginine and proline metabolism in Acidilobus saccharovorans 345-15
Subsystem of KBase model GCF_000144915.1, a genome-scale metabolic model of Acidilobus saccharovorans 345-15. It holds 8 reactions and 4 genes.
The model file names no subsystems; reactions are grouped by the subsystem or pathway that their identifiers have in BiGG, VMH, KEGG or MetaCyc, so a group may be only a fragment of its pathway.

- L-Glutamate5-semialdehyde => H2O + H+ + 1-Pyrroline-5-carboxylate in the cytosol. L-glutamate 5-semialdehyde dehydratase (spontaneous), no gene assigned. KEGG R03314.
- NADP + L-Proline <=> NADPH + 2 H+ + 1-Pyrroline-5-carboxylate in the cytosol. L-Proline:NADP+ 5-oxidoreductase (EC 1.5.1.2), encoded by proC [ASAC_RS00175]. KEGG R01251.
- NAD + L-Proline <=> NADH + 2 H+ + 1-Pyrroline-5-carboxylate in the cytosol. L-Proline:NAD+ 5-oxidoreductase (EC 1.5.1.2), encoded by proC [ASAC_RS00175]. KEGG R01248.
- H2O + NAD + L-Glutamate5-semialdehyde => NADH + L-Glutamate + 2 H+ in the cytosol. L-Glutamate 5-semialdehyde:NAD+ oxidoreductase (EC 1.2.1.88, 1.5.1.12), encoded by ASAC_RS03730. KEGG R00245.
- NH3 + L-Proline => Ornithine in the cytosol. L-ornithine ammonia-lyase (cyclizing; L-proline-forming) (EC 4.3.1.12), no gene assigned. KEGG R00671.
- Ornithine + Carbamoylphosphate => Phosphate + H+ + Citrulline in the cytosol. Carbamoyl-phosphate:L-ornithine carbamoyltransferase (EC 2.1.3.3), encoded by argF [ASAC_RS01570]. KEGG R01398.
- L-Arginine + H+ => CO2 + Agmatine in the cytosol. L-arginine carboxy-lyase (agmatine-forming) (EC 4.1.1.19), no gene assigned. KEGG R00566.
- H2O + Agmatine => Urea + Putrescine in the cytosol. Agmatine amidinohydrolase (EC 3.5.3.11), encoded by speB [ASAC_RS00690]. KEGG R01157.